371142.5 (emmamglass/ProbioticsAndWomensHealth): Biosynthesis of unsaturated fatty acids
Organism: Sphingobacterium daejeonense
3 reactions and 9 genes.
The model file names no subsystems; reactions are grouped by the subsystem or pathway that their identifiers have in BiGG, VMH, KEGG or MetaCyc, so a group may be only a fragment of its pathway.
Identifiers like slk:SLUN_09865 are KEGG genes, often of other species, which seem to stand in for this genome's matching genes.

1. rxn07573, EC 1.1.1.-
   3-Oxostearoyl-CoA + NADPH + H+ <=> 3-Hydroxystearoyl-CoA + NADP  (cytosol)
   Genes: slk:SLUN_09865 or sdj:NCTC13534_02558 or sphx:E5675_15750 or sdj:NCTC13534_02910 or aaqu:D3M96_08280 or lan:Lacal_1689 or pgm:PGRAT_01330 or dwd:DSCW_59070

2. rxn07725, EC 4.2.1.-
   (6Z,9Z,12Z,15Z,18Z,21Z)-3-Hydroxytetracosahexa-6,9,12,15,18,21- enoyl-CoA <=> (2E,6Z,9Z,12Z,15Z,18Z,21Z)-Tetracosahepta-2,6,9,12,15,18,21-enoyl- CoA + H2O  (cytosol)
   Genes: sdj:NCTC13534_01526

3. rxn07741, EC 4.2.1.-
   (6Z,9Z,12Z,15Z,18Z)-3-Hydroxytetracosapenta-6,9,12,15,18-enoyl-CoA <=> (2E,6Z,9Z,12Z,15Z,18Z)-Tetracosahexa-2,6,9,12,15,18-enoyl-CoA + H2O  (cytosol)
   Genes: sdj:NCTC13534_01526

Genes: slk:SLUN_09865, sdj:NCTC13534_02558, sphx:E5675_15750, sdj:NCTC13534_02910, aaqu:D3M96_08280, lan:Lacal_1689, pgm:PGRAT_01330, dwd:DSCW_59070, sdj:NCTC13534_01526